Target: TRAC
Organism: Homo sapiens
Evidence: text mining, prediction, high-throughput screens or automatic expansion of pathway diagrams; not curated as such by hand
Identifier: P01848
Protein name: T cell receptor alpha chain constant

Text-mined or predicted regulation:
Transcription factors without a cited paper, each regulates transcription of TRAC: CEBPA, CTCF, E2F1, ESR1, ETS1, FOS, FOXA1, GATA2, GATA3, MITF, PRDM14, SOX2, STAT1, TAL1, TFAP2C, TP53 [PAZAR, DoRothEA confidence D]